Proteasome - Anopheles merus
KEGG pathway amer03050
Organism: Anopheles merus (Eukaryotes > Animals > Insects > Diptera)
Projected from a reference pathway through KEGG orthologs, so not all of it need apply to this organism.
Only part of this genome's gene assignments is listed here.
Class: Genetic Information Processing > Folding, sorting and degradation

Genes
* Prosalpha6 (121597819): 20S proteasome subunit alpha 6 [K02725; EC 3.4.25.1]
* Prosalpha2 (121588990): 20S proteasome subunit alpha 2 [K02726; EC 3.4.25.1]
* Prosalpha7 (121588388): 20S proteasome subunit alpha 7 [K02727; EC 3.4.25.1]
* Prosalpha3 (121592858): 20S proteasome subunit alpha 3 [K02728; EC 3.4.25.1]
* Prosalpha5 (121597319): 20S proteasome subunit alpha 5 [K02729; EC 3.4.25.1]
* 121590915: 20S proteasome subunit alpha 1 [K02730; EC 3.4.25.1]
* Prosalpha4 (121593061): 20S proteasome subunit alpha 4 [K02731; EC 3.4.25.1]
* Prosbeta6 (121593410): 20S proteasome subunit beta 6 [K02732; EC 3.4.25.1]
* Prosbeta4 (121596498): 20S proteasome subunit beta 4 [K02734; EC 3.4.25.1]
* Prosbeta3 (121603584): 20S proteasome subunit beta 3 [K02735; EC 3.4.25.1]
* Prosbeta7 (121598580): 20S proteasome subunit beta 7 [K02736; EC 3.4.25.1]
* Prosbeta5 (121600522): 20S proteasome subunit beta 5 [K02737; EC 3.4.25.1]
* Prosbeta1 (121596142): 20S proteasome subunit beta 1 [K02738; EC 3.4.25.1]
* Prosbeta2 (121600201): 20S proteasome subunit beta 2 [K02739; EC 3.4.25.1]
* Rpn1 (121590813): 26S proteasome regulatory subunit N1 [K03028]
* Rpn10 (121593775): 26S proteasome regulatory subunit N10 [K03029]
* Rpn11 (121597427): 26S proteasome regulatory subunit N11 [K03030]
* Rpn12 (121589680): 26S proteasome regulatory subunit N12 [K03031]
* Rpn2 (121591066): 26S proteasome regulatory subunit N2 [K03032]
* Rpn3 (121595677): 26S proteasome regulatory subunit N3 [K03033]
* Rpn5 (121591572): 26S proteasome regulatory subunit N5 [K03035]
* Rpn6 (121591181): 26S proteasome regulatory subunit N6 [K03036]
* Rpn7 (121589471): 26S proteasome regulatory subunit N7 [K03037]
* Rpn8 (121598330): 26S proteasome regulatory subunit N8 [K03038]
* Rpn9 (121588392): 26S proteasome regulatory subunit N9 [K03039]
* Rpt1 (121600054): 26S proteasome regulatory subunit T1 [K03061]
* 121600134: 26S proteasome regulatory subunit T3 [K03063]
* Rpt4 (121590516): 26S proteasome regulatory subunit T4 [K03064]
* Rpt5 (121594751): 26S proteasome regulatory subunit 6A-B [K03065]
* 121598612: 26S proteasome regulatory subunit 6A-B-like [K03065]
* Rpt6 (121593788): 26S proteasome regulatory subunit T6 [K03066]
* Rpn13 (121592271): 26S proteasome regulatory subunit N13 [K06691]
* 121596578: 26S proteasome regulatory subunit N4 [K06693]
* REG (121587782): proteasome activator subunit 3 (PA28 gamma) [K06698]
* 121589669: proteasome activator subunit 4 [K06699]
* PI31 (121593367): proteasome inhibitor subunit 1 (PI31) [K06700]
* 121588498: 26S proteasome complex subunit SEM1-like [K10881]
* 121602087: 26S proteasome complex subunit SEM1-like [K10881]
* Pomp (121596011): proteasome maturation protein [K11599]
